Organism: Bacillus methanolicus PB1. Proteins placed by automatic annotation (unreviewed entries).

Sub-pathway: D-fructose 6-phosphate from D-ribulose 5-phosphate and formaldehyde
Step 1 of 2: 3-hexulose-6-phosphate synthase (EC 4.1.2.43). Genes: hps (PB1_00480, I3E4F4)
  D-ribulose 5-phosphate + formaldehyde = D-arabino-hex-3-ulose 6-phosphate [RHEA:25201]

Pathway: formaldehyde assimilation via RuMP pathway (one-carbon metabolism) in Bacillus methanolicus PB1.
